AGORA2 Lactobacillus camelliae DSM 22697 JCM 13995: Glutamate metabolism
Organism: Lactobacillus camelliae DSM 22697 JCM 13995
3 reactions and 1 gene.
Reactions are grouped by the subsystem they have in other AGORA2 strains.

1. glutamate racemase, EC 5.1.1.3
   D-Glutamate <-> L-glutamate  (cytoplasm)
   MetaNetX MNXR31606

2. Glutamine Synthetase, EC 6.3.1.2
   ATP + L-glutamate + Ammonium -> ADP + L-glutamine + H+ + phosphate  (cytoplasm)
   Genes: JCM13995_RS05860
   Rhea 16172; KEGG R00253; MetaNetX MNXR100024

3. glutamate synthase (NADH2), EC 1.4.1.13
   2-Oxoglutarate + L-glutamine + H+ + NADH -> 2 L-glutamate + NAD+  (cytoplasm)
   MetaNetX MNXR31608